Organism: Cellulomonas cellasea. Proteins placed by automatic annotation (unreviewed entries).

Sub-pathway: CoA from (R)-pantothenate
Step 1 of 5: pantothenate kinase (EC 2.7.1.33). Genes: coaA (CCE01nite_02190, A0A4Y3KTK9)
  (R)-pantothenate + ATP = (R)-4'-phosphopantothenate + ADP + H(+) [RHEA:16373]
Step 3 of 5: phosphopantothenoylcysteine decarboxylase (EC 4.1.1.36); phosphopantothenate--cysteine ligase (CTP) (EC 6.3.2.5). Genes: coaBC (CCE01nite_27290, A0A4Y3L0W9)
  N-[(R)-4-phosphopantothenoyl]-L-cysteine + H(+) = (R)-4'-phosphopantetheine + CO2 [RHEA:16793]
  (R)-4'-phosphopantothenate + L-cysteine + CTP = N-[(R)-4-phosphopantothenoyl]-L-cysteine + CMP + diphosphate + H(+) [RHEA:19397]
Step 4 of 5: pantetheine-phosphate adenylyltransferase (EC 2.7.7.3). Genes: coaD (CCE01nite_33140, A0A4Y3L1E2)
  (R)-4'-phosphopantetheine + ATP + H(+) = 3'-dephospho-CoA + diphosphate [RHEA:19801]
Step 5 of 5: dephospho-CoA kinase (EC 2.7.1.24). Genes: coaE (CCE01nite_29800, A0A4Y3KX27)
  3'-dephospho-CoA + ATP = ADP + CoA + H(+) [RHEA:18245]

Pathway: coenzyme A biosynthesis (cofactor biosynthesis) in Cellulomonas cellasea.
